Citric Acid Cycle in Bifidobacterium mongoliense DSM 21395
Subsystem of EMBL GEMs Bifidobacterium mongoliense DSM 21395, a genome-scale metabolic model of Bifidobacterium mongoliense DSM 21395. It holds 7 reactions and 6 genes.
The model file names no subsystems; reactions are grouped by the subsystem or pathway that their identifiers have in BiGG, VMH, KEGG or MetaCyc, so a group may be only a fragment of its pathway.

1. Malate dehydrogenase, EC 1.1.1.37
   L-Malate + Nicotinamide adenine dinucleotide <-> H+ + Nicotinamide adenine dinucleotide - reduced + Oxaloacetate  (cytosol)
   Genes: OU17_RS06825

2. Citrate synthase, EC 2.3.3.3
   Acetyl-CoA + H2O + Oxaloacetate -> Citrate + Coenzyme A + H+  (cytosol)
   Genes: OU17_RS02635

3. Aconitase, EC 4.2.1.3
   Citrate <-> Isocitrate  (cytosol)
   Genes: acnA

4. Aconitase (half-reaction B, Isocitrate hydro-lyase), EC 4.2.1.3
   Cis-Aconitate + H2O <-> Isocitrate  (cytosol)
   Genes: acnA

5. Isocitrate dehydrogenase (NADP), EC 1.1.1.42
   Isocitrate + Nicotinamide adenine dinucleotide phosphate <-> 2-Oxoglutarate + CO2 + Nicotinamide adenine dinucleotide phosphate - reduced  (cytosol)
   Genes: WP_081882917.1

6. Aconitase (half-reaction A, Citrate hydro-lyase), EC 4.2.1.3
   Citrate <-> Cis-Aconitate + H2O  (cytosol)
   Genes: acnA

7. Succinyl-CoA synthetase (ADP-forming), EC 6.2.1.5
   ATP + Coenzyme A + Succinate <-> ADP + Phosphate + Succinyl-CoA  (cytosol)
   Genes: sucD and sucC